One subsystem of Gut microbiome atlas model msp_0352, a genome-scale metabolic model of Oscillibacter sp. CAG:241 & CIM:MAG 164 1 (metagenomic species pangenome msp_0352): 7 reactions.
The model file names no subsystems; reactions are grouped by the subsystem or pathway that their identifiers have in BiGG, VMH, KEGG or MetaCyc, so a group may be only a fragment of its pathway.

1. 5alpha-pregnane-3,20-dione:NADP+ 5-oxidoreductase, EC 1.3.1.30
   NADPH + H+ + Progesterone => NADP + 5alpha-Pregnane-3,20-dione  (cytosol)

2. Estrone 3-sulfate sulfohydrolase, EC 3.1.6.1
   H2O + Estrone 3-sulfate => Sulfate + H+ + Estrone  (cytosol)

3. Cortolone:NAD+ oxidoreductase, EC 1.1.1.53
   NADH + H+ + Urocortisone => NAD + Cortolone  (cytosol)

4. Cortol:NAD+ oxidoreductase, EC 1.1.1.53
   NADH + H+ + Urocortisol => NAD + Cortol  (cytosol)

5. 3alpha,20alpha,21-Trihydroxy-5beta-pregnane-11-one:NAD+, EC 1.1.1.53
   NADH + H+ + 5beta-Pregnane-3alpha,21-diol-11,20-dione => NAD + 3alpha,20alpha,21-Trihydroxy-5beta-pregnane-11-one  (cytosol)

6. Pregnanediol:NAD+ oxidoreductase, EC 1.1.1.53
   NADH + H+ + 3alpha-Hydroxy-5beta-pregnane-20-one => NAD + Diol  (cytosol)

7. 5alpha-Dihydrodeoxycorticosterone:NADP+ 5-oxidoreductase, EC 1.3.1.30
   NADPH + H+ + DOC <=> NADP + Allopregnane-21-ol-3,20-dione  (cytosol)

Subsystem: Steroid hormone biosynthesis